One subsystem of AGORA2 Enterococcus hirae ATCC 9790, a genome-scale metabolic model of Enterococcus hirae ATCC 9790, version 2.01: 10 reactions and 18 genes.

reaction | equation | compartment | EC | gene rule | PMID
tRNA uracil 4-sulfurtransferase | Adenylyl-[ThiS protein] + S-sulfanylcysteine-[IscS protein] + NADPH <-> AMP + HS-[IscS protein] + NADP+ + Thiocarboxy-[ThiS protein] | cytosol | - | 768486.3.1474_20.peg | -
thiazole phosphate synthesis | ATP + L-cysteine + 1-deoxy-D-xylulose 5-phosphate + L-tyrosine -> 4-Hydroxy-benzyl alcohol + 4-Methyl-5-(2-phosphoethyl)-thiazole + L-alanine + AMP + CO2 + H2O + H+ + Diphosphate | cytosol | - | unknown gene and (g.27747.CDS.1057 or g.27747.CDS.2044 or g.27747.CDS.1370) and g.27747.CDS.1968 and unknown genes | -
thiamine-phosphate diphosphorylase | 2-Methyl-4-amino-5-hydroxymethylpyrimidine diphosphate + 4-Methyl-5-(2-phosphoethyl)-thiazole + H+ -> Diphosphate + Thiamin monophosphate | cytosol | 2.5.1.3 | 768486.3.peg.2650 | -
thiamine-phosphate kinase | ATP + Thiamin monophosphate -> ADP + Thiamine diphosphate | cytosol | 2.7.4.16 | g.27747.CDS.954 | -
Thiamine-phosphate diphosphorylase | 2-Methyl-4-amino-5-hydroxymethylpyrimidine diphosphate + 4-Methyl-5-[2-(phosphonooxy)ethyl]-1,3-thiazole-2-carboxylate + 2 H+ <-> CO2 + Diphosphate + Thiamin monophosphate | cytosol | - | 768486.3.2650_5.peg | -
Thiamin Pyrophosphokinase (Ec 2.7.6.2) | ATP + Thiamin -> AMP + H+ + Thiamine diphosphate | cytosol | 2.7.6.2 | g.27747.CDS.1082 | -
thiaminase | H2O + Thiamin -> 4-Amino-5-hydroxymethyl-2-methylpyrimidine + 4-Methyl-5-(2-hydroxyethyl)-thiazole + H+ | cytosol | 3.5.99.2 | g.27747.CDS.2425 or g.27747.CDS.388 | -
hydroxymethylpyrimidine kinase (ATP) | 4-Amino-5-hydroxymethyl-2-methylpyrimidine + ATP -> 4-Amino-2-methyl-5-phosphomethylpyrimidine + ADP + H+ | cytosol | 2.7.1.49 | 768486.3.peg.2249 or 768486.3.peg.2628 or 768486.3.peg.2648 | -
phosphomethylpyrimidine kinase | 4-Amino-2-methyl-5-phosphomethylpyrimidine + ATP -> 2-Methyl-4-amino-5-hydroxymethylpyrimidine diphosphate + ADP | cytosol | 2.7.4.7 | 768486.3.2249_18.peg or 768486.3.2628_18.peg or 768486.3.2648_18.peg | -
hydroxyethylthiazole kinase | 4-Methyl-5-(2-hydroxyethyl)-thiazole + ATP -> 4-Methyl-5-(2-phosphoethyl)-thiazole + ADP + H+ | cytosol | 2.7.1.50 | g.27747.CDS.2369 | -

Genes: g.27747.CDS.2369, 768486.3.peg.2249, 768486.3.peg.2628, 768486.3.peg.2648, 768486.3.2249_18.peg, 768486.3.2628_18.peg, 768486.3.2648_18.peg, 768486.3.1474_20.peg, g.27747.CDS.1057, g.27747.CDS.2044, g.27747.CDS.1370, g.27747.CDS.1968, g.27747.CDS.1082, g.27747.CDS.2425, g.27747.CDS.388, g.27747.CDS.954, 768486.3.peg.2650, 768486.3.2650_5.peg

Subsystem: Thiamine metabolism